Pathway: Thiamine metabolism - Candidatus Absconditicoccus praedator
KEGG pathway aprd00730
Organism: Candidatus Absconditicoccus praedator (Prokaryotes > Bacteria > Bacteria incertae sedis > Absconditicoccus)
Genes are placed on KEGG's reference pathway by orthology. The organism may not use every step.
Class: Metabolism > Metabolism of cofactors and vitamins

[Reactions]
  Adenylyl-[sulfur-carrier protein] => Thiocarboxy-[sulfur-carrier protein]. [Enzyme]-S-sulfanylcysteine + Adenylyl-[sulfur-carrier protein] + Reduced acceptor <=> AMP + Thiocarboxy-[sulfur-carrier protein] + [Enzyme]-cysteine + Acceptor (R07461, EC 2.8.1.4). Catalysed by tRNA uracil 4-sulfurtransferase: HLG78_05240.
  Thiamin diphosphate => Thiamin triphosphate. Thiamin diphosphate + ADP <=> Thiamin triphosphate + AMP (R11319, EC 2.7.4.3). Catalysed by adenylate kinase: HLG78_01785.
